Path2Models BMID000000141526: Pantothenate and CoA biosynthesis
Organism: Mycoplasma conjunctivae (strain ATCC 25834 / HRC/581 / NCTC 10147)
3 reactions and 2 genes.
The model assigns no subsystems; reactions are grouped by the KEGG pathway of their KEGG reaction, so a group may be only a fragment of its pathway. Arrows are two-way because the pipeline did not curate directions.

reaction | equation | compartment | EC | gene rule | PMID
MNXR35618_i: CoA:apo-[acyl-carrier-protein] pantetheinephosphotransferase | CoA + apo-[acyl-carrier protein] ⇌ adenosine 3',5'-bisphosphate + holo-[acyl-carrier protein] | intracellular | 2.7.8.-, 2.7.8.7 | MCJ_001220 | -
MNXR4514_i: ATP:pantetheine-4'-phosphate adenylyltransferase | H(+) + ATP + D-pantetheine 4'-phosphate ⇌ diphosphate(3-) + 3'-dephospho-CoA(2-) | intracellular | 2.7.7.3 | MCJ_000930 | -
MNXR1773_i: Dephospho-CoA nucleotidohydrolase | H2O + 3'-dephospho-CoA(2-) ⇌ 2 H(+) + AMP + D-pantetheine 4'-phosphate | intracellular | 3.6.1.9 | MCJ_000930 | -